Pathway: Ubiquitin mediated proteolysis - Nomascus leucogenys (northern white-cheeked gibbon)
KEGG pathway nle04120
Organism: Nomascus leucogenys (northern white-cheeked gibbon) (Eukaryotes > Animals > Mammals > Primates)
Genes are placed on KEGG's reference pathway by orthology. The organism may not use every step.
Class: Genetic Information Processing > Folding, sorting and degradation

[Genes]
  CDC34 (100592508): ubiquitin-conjugating enzyme E2 R1 [K02207; EC 2.3.2.23]
  UBE2R2 (105740284): ubiquitin-conjugating enzyme E2 R2 isoform X1 [K02207; EC 2.3.2.23]
  100604619: ubiquitin-large subunit ribosomal protein L40e [K02927]
  UBA52 (115836963): ubiquitin-60S ribosomal protein L40 isoform X1 [K02927]
  RPS27A (100598666): ubiquitin-40S ribosomal protein S27a [K02977]
  SKP1 (100596865): S-phase kinase-associated protein 1 [K03094]
  TRAF6 (100595327): TNF receptor-associated factor 6 isoform X1 [K03175; EC 2.3.2.27]
  UBA1 (100600288): ubiquitin-like modifier-activating enzyme 1 isoform X1 [K03178; EC 6.2.1.45]
  CUL1 (100580180): cullin-1 isoform X1 [K03347]
  ANAPC1 (100581888): anaphase-promoting complex subunit 1 isoform X1 [K03348]
  ANAPC2 (100607919): anaphase-promoting complex subunit 2 isoform X1 [K03349]
  CDC27 (100594961): cell division cycle protein 27 homolog isoform X1 [K03350]
  ANAPC4 (100592275): anaphase-promoting complex subunit 4 isoform X2 [K03351]
  ANAPC5 (100589924): anaphase-promoting complex subunit 5 isoform X1 [K03352]
  CDC16 (100581248): cell division cycle protein 16 homolog isoform X1 [K03353]
  ANAPC7 (100597412): anaphase-promoting complex subunit 7 isoform X1 [K03354]
  CDC23 (100587406): cell division cycle protein 23 homolog isoform X1 [K03355]
  ANAPC10 (100604389): anaphase-promoting complex subunit 10 isoform X1 [K03357]
  ANAPC11 (100598674): anaphase-promoting complex subunit 11 [K03358]
  CDC26 (100588829): anaphase-promoting complex subunit CDC26 [K03359]
  BTRC (100583099): F-box/WD repeat-containing protein 1A isoform X1 [K03362]
  FBXW11 (100605260): F-box/WD repeat-containing protein 11 isoform X7 [K03362]
  CDC20 (100593643): cell division cycle protein 20 homolog [K03363]
  FZR1 (100586451): cell division cycle 20-like protein 1, cofactor of APC complex [K03364]
  RBX1 (100596079): E3 ubiquitin-protein ligase RBX1 isoform X1 [K03868; EC 2.3.2.32]
  CUL3 (100595081): cullin 3 [K03869]
  CUL2 (100593391): cullin-2 isoform X1 [K03870]
  VHL (100600696): von Hippel-Lindau disease tumor suppressor isoform X2 [K03871]
  100581166: elongin-C-like [K03872]
  ELOC (100596876): elongin-C isoform X1 [K03872]
  ELOB (100584170): elongin-B [K03873]
  100604447: elongin-B [K03873]
  SKP2 (100586655): S-phase kinase-associated protein 2 isoform X2 [K03875]
  MAP3K1 (100606554): mitogen-activated protein kinase kinase kinase 1 [K04416; EC 2.7.11.25]
  SIAH1 (100583599): E3 ubiquitin-protein ligase SIAH1 isoform X2 [K04506; EC 2.3.2.27]
  100595196: E3 ubiquitin-protein ligase SIAH1-like [K04506; EC 2.3.2.27]
  100589118: ubiquitin-conjugating enzyme E2 L3-like isoform X1 [K04552; EC 2.3.2.23]
  100591412: ubiquitin-conjugating enzyme E2 L3-like [K04552; EC 2.3.2.23]
  100598782: ubiquitin-conjugating enzyme E2 L3 [K04552; EC 2.3.2.23]
  UBE2L3 (115830354): ubiquitin-conjugating enzyme E2 L3 [K04552; EC 2.3.2.23]
  UBE2L6 (100582316): ubiquitin/ISG15-conjugating enzyme E2 L6 isoform X1 [K04553; EC 2.3.2.23]
  UBE2J2 (100580238): ubiquitin-conjugating enzyme E2 J2 isoform X1 [K04554; EC 2.3.2.23]
  UBE2G2 (100587119): ubiquitin-conjugating enzyme E2 G2 isoform X1 [K04555; EC 2.3.2.23]
  PRKN (100589757): E3 ubiquitin-protein ligase parkin [K04556; EC 2.3.2.31]
  UBE2K (100582790): ubiquitin-conjugating enzyme E2 K [K04649; EC 2.3.2.23]
  SMURF1 (100583345): E3 ubiquitin-protein ligase SMURF1 isoform X1 [K04678; EC 2.3.2.26]
  SMURF2 (100603634): E3 ubiquitin-protein ligase SMURF2 isoform X1 [K04678; EC 2.3.2.26]
  SOCS1 (100589181): suppressor of cytokine signaling 1 [K04694]
  SOCS3 (115838359): suppressor of cytokine signaling 3 [K04696]
  PIAS1 (100586725): E3 SUMO-protein ligase PIAS1 [K04706; EC 2.3.2.-]
  CBL (100607272): E3 ubiquitin-protein ligase CBL [K04707; EC 2.3.2.27]
  XIAP (100597865): E3 ubiquitin-protein ligase XIAP isoform X4 [K04725; EC 2.3.2.27]
  WWP2 (100604312): NEDD4-like E3 ubiquitin-protein ligase WWP2 [K05630; EC 2.3.2.26]
  ITCH (100599625): E3 ubiquitin-protein ligase Itchy homolog isoform X1 [K05632; EC 2.3.2.26]
  WWP1 (100580729): NEDD4-like E3 ubiquitin-protein ligase WWP1 isoform X1 [K05633; EC 2.3.2.26]
  MDM2 (100601465): E3 ubiquitin-protein ligase Mdm2 isoform X2 [K06643; EC 2.3.2.27]
  UBE2C (100582519): ubiquitin-conjugating enzyme E2 C isoform X4 [K06688; EC 2.3.2.23]
  100599256: ubiquitin-conjugating enzyme E2 C-like isoform X1 [K06688; EC 2.3.2.23]
  UBE2D4 (100584279): ubiquitin-conjugating enzyme E2 D4 isoform X1 [K06689; EC 2.3.2.23]
  UBE2D1 (100591158): ubiquitin-conjugating enzyme E2 D1 isoform X1 [K06689; EC 2.3.2.23]
  UBE2D2 (100596526): ubiquitin-conjugating enzyme E2 D2 [K06689; EC 2.3.2.23]
  UBE2D3 (100607763): ubiquitin-conjugating enzyme E2 D3 [K06689; EC 2.3.2.23]
  RHOBTB1 (100584666): rho-related BTB domain-containing protein 1 [K07868]
  RHOBTB2 (100602112): rho-related BTB domain-containing protein 2 [K07868]
  MID1 (100579343): E3 ubiquitin-protein ligase Midline-1 isoform X1 [K08285; EC 2.3.2.27]
  UBB (100593565): polyubiquitin-B [K08770]
  UBC (100603831): polyubiquitin-C [K08770]
  STUB1 (100590196): E3 ubiquitin-protein ligase CHIP [K09561; EC 2.3.2.27]
  PML (100607016): protein PML [K10054; EC 2.3.2.-]
  FBXO2 (100603925): F-box protein 2 [K10099]
  DDB2 (100605065): DNA damage-binding protein 2 isoform X1 [K10140]
  COP1 (100582328): E3 ubiquitin-protein ligase COP1 isoform X1 [K10143; EC 2.3.2.27]
  RCHY1 (100592655): RING finger and CHY zinc finger domain-containing protein 1 isoform X1 [K10144; EC 2.3.2.27]
  FBXW7 (100597827): F-box and WD-40 domain protein 7 [K10260]
  FBXW8 (100595548): F-box and WD-40 domain protein 8 [K10264]
  FBXO4 (100600195): F-box protein 4 [K10291]
  KLHL9 (100596605): kelch-like protein 9/13 [K10447]
  KLHL13 (100607581): kelch-like protein 9/13 [K10447]
  KEAP1 (100588449): kelch-like ECH-associated protein 1 isoform X1 [K10456]
  ERCC8 (100591760): DNA excision repair protein ERCC-8 [K10570]
  DET1 (100584950): de-etiolated-1 [K10571]
  UBE2A (100599573): ubiquitin-conjugating enzyme E2 A [K10573; EC 2.3.2.23]
  UBE2B (100598806): ubiquitin-conjugating enzyme E2 B [K10574; EC 2.3.2.23]
  UBE2G1 (100587474): ubiquitin-conjugating enzyme E2 G1 [K10575; EC 2.3.2.23]
  UBE2H (100600914): ubiquitin-conjugating enzyme E2 H isoform X1 [K10576; EC 2.3.2.23]
  UBE2I (100583288): SUMO-conjugating enzyme UBC9 isoform X1 [K10577]
  UBE2J1 (100591828): ubiquitin-conjugating enzyme E2 J1 [K10578; EC 2.3.2.23]
  UBE2M (100599193): NEDD8-conjugating enzyme Ubc12 [K10579; EC 2.3.2.34]
  UBE2N (100602922): ubiquitin-conjugating enzyme E2 N [K10580; EC 2.3.2.23]
  UBE2O (100599786): (E3-independent) E2 ubiquitin-conjugating enzyme isoform X1 [K10581; EC 2.3.2.24]
  UBE2Q2 (100579777): ubiquitin-conjugating enzyme E2 Q2 isoform X1 [K10582; EC 2.3.2.23]
  UBE2Q1 (100607207): ubiquitin-conjugating enzyme E2 Q1 [K10582; EC 2.3.2.23]
  UBE2QL1 (115835432): ubiquitin-conjugating enzyme E2Q-like protein 1 [K10582; EC 2.3.2.23]
  UBE2S (100600443): ubiquitin-conjugating enzyme E2 S [K10583; EC 2.3.2.23]
  UBE2U (100599474): ubiquitin-conjugating enzyme E2 U [K10584; EC 2.3.2.23]
  UBE2Z (100595019): ubiquitin-conjugating enzyme E2 Z [K10585; EC 2.3.2.23]
  BIRC6 (100601939): baculoviral IAP repeat-containing protein 6 isoform X4 [K10586; EC 2.3.2.23]
  UBE3A (100585799): ubiquitin-protein ligase E3A isoform X2 [K10587; EC 2.3.2.26]
  UBE3B (100592402): ubiquitin-protein ligase E3B isoform X1 [K10588; EC 2.3.2.26]
  UBE3C (100591733): ubiquitin-protein ligase E3C [K10589; EC 2.3.2.26]
  TRIP12 (100583660): E3 ubiquitin-protein ligase TRIP12 isoform X1 [K10590; EC 2.3.2.26]
  NEDD4 (100600829): E3 ubiquitin-protein ligase NEDD4 isoform X1 [K10591; EC 2.3.2.26]
  HUWE1 (100599649): E3 ubiquitin-protein ligase HUWE1 isoform X1 [K10592; EC 2.3.2.26]
  UBR5 (100595335): E3 ubiquitin-protein ligase UBR5 isoform X1 [K10593; EC 2.3.2.26]
  HERC1 (100598125): probable E3 ubiquitin-protein ligase HERC1 isoform X1 [K10594; EC 2.3.2.26]
  HERC2 (100585860): E3 ubiquitin-protein ligase HERC2 isoform X1 [K10595; EC 2.3.2.26]
  UBE4A (100582860): ubiquitin conjugation factor E4 A [K10596; EC 2.3.2.27]
  UBE4B (100589880): ubiquitin conjugation factor E4 B isoform X1 [K10597; EC 2.3.2.27]
  PPIL2 (100604311): RING-type E3 ubiquitin-protein ligase PPIL2 [K10598; EC 5.2.1.8]
  PRPF19 (100593501): pre-mRNA-processing factor 19 [K10599; EC 2.3.2.27]
  UBOX5 (101175865): U-box domain-containing protein 5 [K10600; EC 2.3.2.27]
  SYVN1 (100581754): E3 ubiquitin-protein ligase synoviolin isoform X1 [K10601; EC 2.3.2.27]
  NHLRC1 (100591742): E3 ubiquitin-protein ligase NHLRC1 [K10602; EC 2.3.2.27]
  100599316: autoimmune regulator [K10603]
  AIRE (115833169): autoimmune regulator [K10603]
  MGRN1 (100601520): E3 ubiquitin-protein ligase MGRN1 isoform X1 [K10604; EC 2.3.2.27]
  BRCA1 (100580360): breast cancer type 1 susceptibility protein [K10605; EC 2.3.2.27]
  FANCL (100600030): E3 ubiquitin-protein ligase FANCL [K10606; EC 2.3.2.27]
  TRIM32 (100600261): E3 ubiquitin-protein ligase TRIM32 [K10607; EC 2.3.2.27]
  TRIM37 (100583751): E3 ubiquitin-protein ligase TRIM37 isoform X1 [K10608; EC 2.3.2.27]
  CUL4A (100579811): cullin-4A [K10609]
  CUL4B (100592746): cullin-4B isoform X1 [K10609]
  DDB1 (100591012): DNA damage-binding protein 1 [K10610]
  RNF7 (100595971): RING-box protein 2 [K10611]
  CUL5 (100596442): cullin 5 [K10612]
  CUL7 (100604787): cullin-7 isoform X1 [K10613]
  HERC3 (100586827): probable E3 ubiquitin-protein ligase HERC3 [K10614; EC 2.3.2.26]
  HERC4 (100604395): probable E3 ubiquitin-protein ligase HERC4 isoform X2 [K10615; EC 2.3.2.26]
  SAE1 (100605617): SUMO-activating enzyme subunit 1 isoform X1 [K10684; EC 6.2.1.45]
  UBA2 (100592523): SUMO-activating enzyme subunit 2 [K10685; EC 6.2.1.45]
  UBA3 (100597986): NEDD8-activating enzyme E1 catalytic subunit isoform X1 [K10686; EC 6.2.1.64]
  UBE2F (100595356): NEDD8-conjugating enzyme UBE2F [K10687; EC 2.3.2.34]
  UBE2W (100595750): ubiquitin-conjugating enzyme E2 W isoform X1 [K10688; EC 2.3.2.23, 2.3.2.25]
  UBA7 (100584777): LOW QUALITY PROTEIN: ubiquitin-like modifier-activating enzyme 7 [K10698; EC 6.2.1.45]
  UBA6 (100589290): ubiquitin-like modifier-activating enzyme 6 [K10699; EC 6.2.1.45]
  ANAPC13 (100598801): anaphase-promoting complex subunit 13 [K12456]
  NEDD4L (100589832): E3 ubiquitin-protein ligase NEDD4-like isoform X1 [K13305; EC 2.3.2.26]
  BIRC3 (100579740): baculoviral IAP repeat-containing protein 3 [K16060]
  BIRC2 (100580307): baculoviral IAP repeat-containing protein 2 [K16060]
  BIRC7 (100586363): baculoviral IAP repeat-containing protein 7 isoform X1 [K16061]
  PIAS2 (100584273): E3 SUMO-protein ligase PIAS2 [K16063; EC 2.3.2.-]
  PIAS3 (100597779): E3 SUMO-protein ligase PIAS3 [K16064; EC 2.3.2.-]
  PIAS4 (100590817): E3 SUMO-protein ligase PIAS4 [K16065; EC 2.3.2.27]
  100589888: ubiquitin-conjugating enzyme E2 E2 [K20217; EC 2.3.2.23]
  UBE2E1 (100590232): ubiquitin-conjugating enzyme E2 E1 isoform X2 [K20217; EC 2.3.2.23]
  UBE2E3 (100602215): ubiquitin-conjugating enzyme E2 E3 [K20217; EC 2.3.2.23]
  CBLB (100588040): E3 ubiquitin-protein ligase CBL-B isoform X1 [K22517; EC 2.3.2.27]
  CBLC (100591706): E3 ubiquitin-protein ligase CBL-C isoform X1 [K22518; EC 2.3.2.27]
  ANAPC15 (100591565): anaphase-promoting complex subunit 15 isoform X3 [K25228]
  ANAPC16 (100596004): anaphase-promoting complex subunit 16 [K25229]
